One subsystem of Path2Models BMID000000142009, a genome-scale metabolic model of Aeropyrum pernix (strain ATCC 700893 / DSM 11879 / JCM 9820 / NBRC 100138 / K1): 11 reactions and 16 genes.
The model assigns no subsystems; reactions are grouped by the KEGG pathway of their KEGG reaction, so a group may be only a fragment of its pathway. Arrows are two-way because the pipeline did not curate directions.

- H(+) + CoA + (3S)-3-hydroxy-3-methylglutaryl-CoA(5-) <-> acetoacetyl-CoA(4-) + H2O + acetyl-CoA(4-) in the intracellular. acetyl-CoA:acetoacetyl-CoA C-acetyltransferase (thioester-hydrolysing, carboxymethyl-forming) (EC 2.3.3.10, 4.1.3.5), encoded by APE_1873_1. KEGG R01978.
- CoA + acetoacetyl-CoA(4-) <-> 2 acetyl-CoA(4-) in the intracellular. Acetyl-CoA:acetyl-CoA C-acetyltransferase (EC 2.3.1.16, 2.3.1.9), encoded by APE_0929_1 or APE_RS07075 or APE_2382_1 or APE_RS08010. KEGG R00238.
- H(+) + (R)-5-phosphonatomevalonate(3-) + ADP <-> ATP + (R)-mevalonate in the intracellular. ATP:(R)-mevalonate 5-phosphotransferase (EC 2.7.1.36), encoded by mvk or MetaCyc_GJD6_1637_MONOMER. KEGG R02245.
- 2 H(+) + (3S)-3-hydroxy-3-methylglutaryl-CoA(5-) + 2 NADPH <-> CoA + (R)-mevalonate + 2 NADP(+) in the intracellular. (R)-Mevalonate:NADP+ oxidoreductase (CoA acylating) (EC 1.1.1.34), encoded by hmgA or MetaCyc_GJD6_1265_MONOMER. KEGG R02082.
- 2 H(+) + 2 NADH(2-) + (3S)-3-hydroxy-3-methylglutaryl-CoA(5-) <-> CoA + (R)-mevalonate + 2 NAD(+) in the intracellular. (R)-Mevalonate:NAD+ oxidoreductase (CoA-acetylating) (EC 1.1.1.88), encoded by hmgA. KEGG R02081.
- Dimethylallyl diphosphate <-> Isopentenyl diphosphate in the intracellular. Isopentenyl-diphosphate delta3-delta2-isomerase (EC 5.3.3.2), encoded by APE_1765_1 or MetaCyc_GJD6_1193_MONOMER. KEGG R01123.
- Dimethylallyl diphosphate + Isopentenyl diphosphate <-> Geranyl diphosphate + diphosphate(3-) in the intracellular. GPPSYN-RXN (EC 2.5.1.1, 2.5.1.10, 2.5.1.29), encoded by APE_1764_1 or MetaCyc_GJD6_1065_MONOMER. KEGG R01658.
- Geranyl diphosphate + Isopentenyl diphosphate <-> diphosphate(3-) + Farnesyl diphosphate in the intracellular. Geranyl-diphosphate:isopentenyl-diphosphate geranyltrans-transferase (EC 2.5.1.1, 2.5.1.10, 2.5.1.29), encoded by APE_1764_1 or MetaCyc_GJD6_1065_MONOMER. KEGG R02003.
- Farnesyl diphosphate + 8 Isopentenyl diphosphate <-> 8 diphosphate(3-) + Undecaprenyl diphosphate in the intracellular. (2E,6E)-farnesyl-diphosphate:isopentenyl-diphosphate cistransferase (adding 8 isopentenyl units) (EC 2.5.1.31), encoded by APE_RS04695 or MetaCyc_GJD6_943_MONOMER. KEGG R06447.
- Farnesyl diphosphate + Isopentenyl diphosphate <-> diphosphate(3-) + Geranylgeranyl diphosphate in the intracellular. trans,trans-Farnesyl-diphosphate:isopentenyl-diphosphate farnesyltranstransferase (EC 2.5.1.29), encoded by APE_1764_1. KEGG R02061.
- ADP + Isopentenyl diphosphate <-> isopentenyl phosphate + ATP in the intracellular. isopentenyl phosphate kinase (EC 2.7.4.26), encoded by MetaCyc_GJD6_1194_MONOMER. KEGG R10093.

Genes: APE_0929_1, APE_RS07075, APE_2382_1, APE_RS08010, APE_1873_1, mvk, MetaCyc_GJD6_1637_MONOMER, hmgA, MetaCyc_GJD6_1265_MONOMER, APE_1765_1, MetaCyc_GJD6_1193_MONOMER, APE_1764_1, MetaCyc_GJD6_1065_MONOMER, APE_RS04695, MetaCyc_GJD6_943_MONOMER, MetaCyc_GJD6_1194_MONOMER

Subsystem: Terpenoid backbone biosynthesis